MapMan bin: Cell wall organisation > cutin and suberin > cuticular lipid formation > alkane-forming pathway > CER1-CER3 alkane-forming complex > electron supply module > electron shuttle hemoprotein (Cyt-b5)
Species: Triticum aestivum
Database: MapMan bin assignment (PLAZA 5.0)
Identifier: 21.9.1.7.1.3.2
Parent bin: Cell wall organisation > cutin and suberin > cuticular lipid formation > alkane-forming pathway > CER1-CER3 alkane-forming complex > electron supply module

Genes assigned to this bin (17):
LOC123048864, LOC123063658, LOC123080965, LOC123103092, LOC123111284, LOC123116986, LOC123120443, LOC123122867, LOC123124459, LOC123127869, LOC123137773, LOC123141584, LOC123148835, LOC123162441, LOC123169639, LOC123181343, TraesCS5A03G0935700
